A KEGG organism pathway
Organism: Leclercia sp. W17 (Prokaryotes > Bacteria > Enterobacteria > Leclercia)
Derived from the reference map by orthology, which does not show that the pathway is active here.

## Reactions
* sn-Glycerol 3-phosphate => 1-Acyl-sn-glycerol 3-phosphate. sn-Glycerol 3-phosphate + Acyl-CoA <=> 1-Acyl-sn-glycerol 3-phosphate + CoA (R00851, EC 2.3.1.15). Catalysed by glycerol-3-phosphate O-acyltransferase: DVA44_22375.
* 1-Acyl-sn-glycerol 3-phosphate => Phosphatidate. Phosphatidate + CoA <=> 1-Acyl-sn-glycerol 3-phosphate + Acyl-CoA (R02241, EC 2.3.1.51). Catalysed by 1-acyl-sn-glycerol-3-phosphate acyltransferase: DVA44_03580.
* Glycerol => sn-Glycerol 3-phosphate. ATP + Glycerol <=> ADP + sn-Glycerol 3-phosphate (R00847, EC 2.7.1.30). Catalysed by glycerol kinase: DVA44_18050, glpK (DVA44_23130).
* Acyl phosphate + sn-Glycerol 3-phosphate => 1-Acyl-sn-glycerol 3-phosphate. Acyl phosphate + sn-Glycerol 3-phosphate <=> 1-Acyl-sn-glycerol 3-phosphate + Orthophosphate (R12241, EC 2.3.1.275). Catalysed by acyl phosphate:glycerol-3-phosphate acyltransferase: plsY (DVA44_03420).
* 1,2-Diacyl-sn-glycerol => Phosphatidate. ATP + 1,2-Diacyl-sn-glycerol <=> ADP + Phosphatidate (R02240, EC 2.7.1.107). Catalysed by diacylglycerol kinase (ATP): DVA44_22370.
* Digalactosyl-diacylglycerol => 1,2-Diacyl-3-beta-D-galactosyl-sn-glycerol. Digalactosyl-diacylglycerol + H2O <=> 1,2-Diacyl-3-beta-D-galactosyl-sn-glycerol + D-Galactose (R04470, EC 3.2.1.22). Catalysed by alpha-galactosidase: DVA44_23275.
* Glycerol <=> Glycerone. Glycerol + NAD+ <=> Glycerone + NADH + H+ (R01034, EC 1.1.1.6). Catalysed by glycerol dehydrogenase: DVA44_23045.
* Glycerone => Glycerone phosphate. ATP + Glycerone <=> ADP + Glycerone phosphate (R01011, EC 2.7.1.29). Catalysed by glycerone kinase: DVA44_02570.
* D-Glyceraldehyde <=> D-Glycerate. D-Glyceraldehyde + NAD+ + H2O <=> D-Glycerate + NADH + H+ (R01752, EC 1.2.1.3). Catalysed by aldehyde dehydrogenase (NAD+): DVA44_21060.
* D-Glycerate => 2-Phospho-D-glycerate. D-Glycerate + ATP <=> 2-Phospho-D-glycerate + ADP (R08572, EC 2.7.1.165). Catalysed by glycerate 2-kinase: garK (DVA44_02970), DVA44_04715; glycerate 2-kinase: DVA44_11805.
* Acyl-[acyl-carrier protein] => Acyl phosphate. Acyl-[acyl-carrier protein] + Orthophosphate <=> Acyl phosphate + Acyl-carrier protein (R12240, EC 2.3.1.274). Catalysed by phosphate acyltransferase: DVA44_15010.

Name of this pathway: Glycerolipid metabolism - Leclercia sp. W17
KEGG pathway lee00561
Class: Metabolism > Lipid metabolism
